Entner-Doudoroff pathway in Novispirillum itersonii

Class: Carbohydrate metabolism. Proteins placed by automatic annotation (unreviewed entries).

Member: phosphogluconate dehydratase (EC 4.2.1.12). Genes: edd (FHS48_003680, A0A7W9ZIS0)
  6-phospho-D-gluconate = 2-dehydro-3-deoxy-6-phospho-D-gluconate + H2O [RHEA:17277]
